Organism: Listeria kieliensis. Proteins placed by automatic annotation (unreviewed entries).

Sub-pathway: L-cysteine from L-serine
Step 1 of 2: serine O-acetyltransferase (EC 2.3.1.30). Genes: UR08_09095 (A0A3D8TTF2)
  L-serine + acetyl-CoA = O-acetyl-L-serine + CoA [RHEA:24560]
Step 2 of 2: cysteine synthase (EC 2.5.1.47). Genes: UR08_09125 (A0A3D8TQM1)
  O-acetyl-L-serine + hydrogen sulfide = L-cysteine + acetate [RHEA:14829]

Pathway: L-cysteine biosynthesis (amino-acid biosynthesis) in Listeria kieliensis.
